Protein translocation > chloroplast > inner envelope TIC translocation system > TIC-20 complex > component Tic214
Manihot esculenta, MapMan bin assignment (MapMan store resource 540)

Identifier: 23.1.3.1.2
Parent bin: Protein translocation > chloroplast > inner envelope TIC translocation system > TIC-20 complex

Genes assigned to this bin (1):
- ycf1 (hypothetical chloroplast RF1)
